Organism: Digitaria exilis
Source: MapMan bin assignment (PLAZA 5.0)

Genes assigned to this bin (5):
Dexi2A01G0012370, Dexi2B01G0011590, Dexi6B01G0020320, Dexi9A01G0022970, Dexi9B01G0022440

MapMan bin: Coenzyme metabolism > chlorophyll metabolism > chlorophyll catabolism > chlorophyllase (CLH)
Identifier: 7.13.2.1
Parent bin: Coenzyme metabolism > chlorophyll metabolism > chlorophyll catabolism
